One subsystem of EMBL GEMs Methyloligella halotolerans VKM B 2706, a genome-scale metabolic model of Methyloligella halotolerans VKM B 2706: 6 reactions and 2 genes.
The model file names no subsystems; reactions are grouped by the subsystem or pathway that their identifiers have in BiGG, VMH, KEGG or MetaCyc, so a group may be only a fragment of its pathway.

- 4-Hydroxybenzoate + H+ + NADPH + O2 => H2O + NADP+ + 3,4-Dihydroxybenzoate in the cytosol. 4 hydroxybenzoate NADPHoxygen oxidoreductase  3 hydroxylating (EC 1.14.13.33), encoded by WP_069095914.1.
- O2 + 3,4-Dihydroxybenzoate => 2 H+ + Cis,cis-Butadiene-1,2,4-tricarboxylate in the cytosol. Protocatechuate 3 4 dioxygenase (EC 1.13.11.3), no gene assigned.
- H+ + Cis,cis-Butadiene-1,2,4-tricarboxylate => 4-Carboxymuconolactone in the cytosol. MUCCY kt (EC 5.5.1.2), no gene assigned.
- H+ + 4-Carboxymuconolactone => CO2 + 5-Oxo-4,5-dihydrofuran-2-acetate in the cytosol. 4CMLCL kt (EC 4.1.1.44), no gene assigned.
- H2O + 5-Oxo-4,5-dihydrofuran-2-acetate => H+ + 3-Oxoadipate in the cytosol. 3-oxoadipate enol-lactone hydrolase (EC 3.1.1.24), encoded by WP_069095787.1.
- Succinyl-CoA + 3-Oxoadipate => 3-Oxoadipyl-CoA + Succinate in the cytosol. 3-oxoadipate CoA-transferase (EC 2.8.3.6), no gene assigned.

Subsystem: Aromatic Compounds Degradation, B Ketoadipate pathway